Organism: Brassica rapa FPsc
Source: Brapa_FPscCyc table of 20180702 (computationally predicted pathway/genome database)

Reaction steps:
1. 2 ATP + L-glutamine + hydrogen carbonate + H2O => L-glutamate + carbamoyl phosphate + 2 ADP + phosphate + 2 H+ (EC 6.3.5.5)
   enzyme: carbamoyl phosphate synthetase, encoded by Brara.I02858, Brara.G02890, Brara.B01864
2. L-aspartate + carbamoyl phosphate => H+ + N-carbamoyl-L-aspartate + phosphate (EC 2.1.3.2)
   enzyme: aspartate carbamoyltransferase, encoded by Brara.A02828, Brara.E02170
3. H+ + N-carbamoyl-L-aspartate => (S)-dihydroorotate + H2O (EC 3.5.2.3)
   enzyme: dihydroorotase, encoded by Brara.A01302, Brara.C04644
4. an electron-transfer quinone + (S)-dihydroorotate [in] => an electron-transfer quinol + orotate [in] (EC 1.3.5.2; location: inner membrane (sensu Gram-negative Bacteria))
   enzyme: dihydroorotate dehydrogenase, encoded by Brara.I00625
5. 5-phospho-α-D-ribose 1-diphosphate + orotate => orotidine 5'-phosphate + diphosphate (EC 2.4.2.10)
   enzyme: orotate phosphoribosyltransferase, encoded by Brara.D00465, Brara.G01634, Brara.J02210
6. orotidine 5'-phosphate + H+ => UMP + CO2 (EC 4.1.1.23)
   enzyme: orotidine-5'-phosphate decarboxylase, encoded by Brara.D00465, Brara.G01634, Brara.J02210

Genes (11): Brara.I02858, Brara.G02890, Brara.B01864, Brara.A02828, Brara.E02170, Brara.A01302, Brara.C04644, Brara.I00625, Brara.D00465, Brara.G01634, Brara.J02210

Pathway name: UMP biosynthesis I

Identifier: PWY-5686
Synonyms: uridine-5'-phosphate biosynthesis I; de novo biosynthesis of uridine-5'-phosphate I; de novo biosynthesis of uridine-5'-monophosphate I
Pathway class: UMP Biosynthesis
Part of: superpathway of pyrimidine deoxyribonucleotides de novo biosynthesis; superpathway of pyrimidine ribonucleotides de novo biosynthesis
Linked pathways: UMP -> UTP and CTP de novo biosynthesis; L-aspartate -> L-aspartate biosynthesis; L-glutamine -> L-glutamine biosynthesis I
Evidence in the reference record: experimental

Summary (from the reference record of this pathway):
General background: Besides purines (see superpathway of purine nucleotides de novo biosynthesis I) pyrimidines represent the other class of nucleotides found in all living organisms. Pyrimidines belong to the most important cellular components involved in growth, development and reproduction of plants as well as a large number of essential metabolic progressions such as interconversions from sugar to polysaccharides to glycoproteins and phospholipids [PMID 12369616] [PMID 14977572] [PMID 16024685] [PMID 16669783]. The de novo biosynthesis of pyrimidine nucleotide (this pathway) appears to be one of the most ancient biochemical pathways as it is evolutionary conserved in all species. Although the enzymatic steps in this pathway are conserved throughout all living beings some differences in the enzymes are perceptible between plants and other organisms. While in plants the first three steps are catalyzed by three different proteins such as in bacteria mammals proceed via one multifunctional protein, i.e. CAD (Carbamoylphosphate/synthase-Aspartate/transcarbamoylase-Dihydroorotase) [PMID 8619816]. But then, the last two steps of the pathway are carried out by a bi-functional enzyme in plants and mammals (UMP synthetase) [PMID 2876681] [PMID 9490773] whereas bacteria express two separate proteins for that purpose. Insofar, the plant pathway in terms of enzymes resembles a chimera between prokaryotes and other eukaryotic organisms. All the enzymatic steps but one takes place in the chloroplast [PMID 16664505]. The one exception is the reaction catalyzed by dihydroorotate dehydrogenase, forming orotate (OA) from dihydroorotate (DHO) that has been found to occur in the mitochondria. Therefore the de novo pyrimidine biosynthesis pathway is distributed between two different subcellular locations implying the involvement of transporters. These transporters have to organize the transport of DHO into and OR out of the mitochondria to provide the UMP synthase with the substrate for the final reaction that forms UMP. So far, none of those transporters have been identified yet but recent research concerning a large family of nucleoside transporters in Arabidopsis thaliana indicate that some of them may be functional complementary to transporters involved in yeast pyrimidine metabolism such as the yeast uracil permease [PMID 12810710]. About the pathway: The de novo pyrimidine nucleotide biosynthetic pathway comprises of six enzymatic steps converting carbamoyl phosphate (CP), aspartate and 5-phosphoribosyl-1-pyrophosphate (PRPP) to the first pyrimidin, i.e. uridine-5'-monophosphate (UMP). The first enzyme, carbamoylphosphate synthase (CPSase) forms carbamoyl-phosphate which is not only an intermediate of pyrimidine synthesis but also a precursor for arginine biosynthesis I (via L-ornithine). The CPAse in plants consists of two subunits which are encoded by different genes. The small subunit (CarA - At3g27740) of CPAse exhibits glutamine amidotransferase activity (EC 6.3.5.5) whereas the large subunit (CarB - At1g29900) catalyzes the CPAse reaction (see ammonium + CO2 + 2 ATP + H2O → carbamoyl-phosphate + 2 ADP + phosphate + 3 H+) and is discussed as having regulatory properties. However, the enzyme has not yet been isolated and functionally characterized in Arabidosis. The next step catalyzed by aspartate transcarbamoylase (ATCase) condensates CP with aspartate and forms carbamoylaspartate (CA) [PMID 8041358] which is cyclizised in the following reaction top form the pyrimidine ring in dihydroorotate. The cDNA of Arabidopsis thaliana encoding for the corresponding enzyme, i.e. dihydroorotase has been isolated but remains to be characterized. The dihydroorotic dehydrogenase, the enzyme oxidizing dihydroorotate to yield orotate has been identified in Arabidopsis by functional complementation of auxotrophic yeast mutants [PMID 1303803] and its purified form shown to be structurally and biochemically different from the corresponding animal enzyme [PMID 12372626]. The final two steps, the condensation of orotate with PRPP forming orotidine 5'-monophosphate (OMP) followed by the decarboylation or OMP to finally form UMP is carried out by the bi-functional UMP synthase. The gene encoding this enzyme merges orotate phosphoribosyltransferase activity (5'-domain) and orotidylate decarboxylase acitivity (3'-domain) which has been shown by functional complementation in yeast mutants deficient in either one of those activities [PMID 8041358]. This step is considered as the rate-limiting step of the overall de novo biosynthesis of pyrimidine nucleotides [PMID 9490773].
